Pathway: TNF signaling pathway - Eptesicus fuscus (big brown bat)
KEGG pathway efus04668
Organism: Eptesicus fuscus (big brown bat) (Eukaryotes > Animals > Mammals > Chiroptera)
The steps and any description are KEGG's general ones. This genome's genes are matched to them by orthology.
Class: Environmental Information Processing > Signal transduction

## Interactions and regulation (reference wiring, genes placed by orthology)
Key: -> activation, -| inhibition, => induced expression, =| repressed expression, --- binding, -+- dissociation, ..> indirect effect, -/- lost interaction, ... state change.
TNF -> TNFRSF1A
TNFRSF1A -> TRADD
TNFRSF1A -+- BAG4
TRAF2/TRAF5 -> MAP3K7; MAP3K14; BIRC3/BIRC2
BIRC3/BIRC2 ubiquitinates RIPK1
RIPK1 -> IKBKG
MAP3K7 phosphorylates MAP2K4/MAP2K7, MAP2K3/MAP2K6 and IKBKB
MAP2K3/MAP2K6 phosphorylates MAPK14 group (MAPK14, MAPK13, MAPK12, MAPK11)
MAPK14 group -> CEBPB
MAPK14 group ..> RPS6KA5/RPS6KA4
RPS6KA5/RPS6KA4 -> CREB1 group (CREB1, CREB3, CREB3L1, CREB3L2, CREB3L3, CREB3L4, ATF2, ATF4, CREB5, ATF6B)
MAP2K4/MAP2K7 phosphorylates MAPK10/MAPK8/MAPK9
MAPK10/MAPK8/MAPK9 ..> JUN/FOS
MAPK10/MAPK8/MAPK9 -> ITCH (phosphorylation)
ITCH -| 103290542 [CFLAR]
103290542 [CFLAR] -| CASP8/CASP10
CASP8/CASP10 -> CASP7; CASP3
IKBKB phosphorylates NFKBIA
NFKBIA -+- RELA/NFKB1
RELA/NFKB1 => 103290542 [CFLAR]
MAP3K14 phosphorylates CHUK
MAP3K5 -> MAP2K4/MAP2K7
MAP3K8 -> MAP2K4/MAP2K7
MAP3K8 phosphorylates MAP2K1
MAP2K1 phosphorylates MAPK1/MAPK3
MAPK1/MAPK3 ..> RPS6KA5/RPS6KA4
RIPK1 --- RIPK3
RIPK3 phosphorylates MLKL
MLKL -> PGAM5
RIPK1 -> FADD (phosphorylation)
FADD -> CASP8/CASP10
PGAM5 -> DNM1L (dephosphorylation)
TNF/LTA -> TNFRSF1B
TNFRSF1B -> TRAF2; DAB2IP
TNFRSF1B -> IRF1 (indirect effect)
TRAF2 -> PIK3CA group (PIK3CA, PIK3CD, PIK3CB, PIK3R3, PIK3R2, PIK3R1); MAP3K14; BIRC3/BIRC2
MAP3K14 phosphorylates IKBKG/IKBKB/CHUK
IKBKG/IKBKB/CHUK phosphorylates NFKBIA
PIK3CA group ..> AKT2/AKT3/AKT1 (phosphorylation)
BIRC3/BIRC2 -> RIPK1
RIPK1 -> MAP2K3
MAP2K3 phosphorylates MAPK14 group
DAB2IP ..> MAPK10/MAPK8/MAPK9
MAPK10/MAPK8/MAPK9 phosphorylates JUN
IRF1 => IFNB1

## Genes
PIK3CA (103286747): phosphatidylinositol 4,5-bisphosphate 3-kinase catalytic subunit alpha isoform [K00922; EC 2.7.1.153]
PIK3CD (103295411): phosphatidylinositol 4,5-bisphosphate 3-kinase catalytic subunit delta isoform isoform X1 [K00922; EC 2.7.1.153]
PIK3CB (103296140): phosphatidylinositol 4,5-bisphosphate 3-kinase catalytic subunit beta isoform isoform X1 [K00922; EC 2.7.1.153]
103292966: stromelysin-1 [K01394; EC 3.4.24.17]
129151149: LOW QUALITY PROTEIN: stromelysin-2-like [K01394; EC 3.4.24.17]
MMP9 (103301946): matrix metalloproteinase-9 [K01403; EC 3.4.24.35]
CASP3 (103295435): caspase-3 isoform X1 [K02187; EC 3.4.22.56]
FADD (103291049): FAS-associated death domain protein [K02373]
NFKB1 (103299786): nuclear factor NF-kappa-B p105 subunit [K02580]
PIK3R3 (103294784): phosphatidylinositol 3-kinase regulatory subunit gamma [K02649]
PIK3R2 (103299551): phosphatidylinositol 3-kinase regulatory subunit beta [K02649]
PIK3R1 (103305161): phosphatidylinositol 3-kinase regulatory subunit alpha isoform X1 [K02649]
RIPK1 (103302882): receptor-interacting serine/threonine-protein kinase 1 isoform X1 [K02861; EC 2.7.11.1]
TNF (103300478): tumor necrosis factor isoform X1 [K03156]
TNFRSF1A (103289002): tumor necrosis factor receptor superfamily member 1A [K03158]
TRADD (103284564): tumor necrosis factor receptor type 1-associated DEATH domain protein isoform X2 [K03171]
TRAF1 (103295679): TNF receptor-associated factor 1 isoform X1 [K03172]
TRAF2 (103295968): TNF receptor-associated factor 2 [K03173; EC 2.3.2.27]
TRAF3 (103301807): TNF receptor-associated factor 3 [K03174]
MAP2K1 (103283794): dual specificity mitogen-activated protein kinase kinase 1 isoform X2 [K04368; EC 2.7.12.2]
MAPK1 (103287001): mitogen-activated protein kinase 1 isoform X1 [K04371; EC 2.7.11.24]
MAPK3 (103296283): mitogen-activated protein kinase 3 [K04371; EC 2.7.11.24]
ATF4 (103288848): cyclic AMP-dependent transcription factor ATF-4 [K04374]
FOS (103283560): protein c-Fos [K04379]
FAS (103296397): tumor necrosis factor receptor superfamily member 6 [K04390]
CASP7 (103288572): caspase-7 isoform X1 [K04397; EC 3.4.22.60]
CASP8 (103290541): caspase-8 [K04398; EC 3.4.22.61]
CASP10 (103290617): caspase-10 [K04400; EC 3.4.22.63]
TAB1 (103288851): TGF-beta-activated kinase 1 and MAP3K7-binding protein 1 [K04403]
TAB2 (103302357): TGF-beta-activated kinase 1 and MAP3K7-binding protein 2 isoform X1 [K04404]
MAP3K8 (103294008): mitogen-activated protein kinase kinase kinase 8 [K04415; EC 2.7.11.25]
MAP3K5 (103305290): mitogen-activated protein kinase kinase kinase 5 isoform X2 [K04426; EC 2.7.11.25]
MAP3K7 (103293777): mitogen-activated protein kinase kinase kinase 7 isoform X2 [K04427; EC 2.7.11.25]
MAP2K4 (103296845): dual specificity mitogen-activated protein kinase kinase 4 isoform X1 [K04430; EC 2.7.12.2]
MAP2K7 (103295027): dual specificity mitogen-activated protein kinase kinase 7 isoform X7 [K04431; EC 2.7.12.2]
MAP2K3 (103303990): dual specificity mitogen-activated protein kinase kinase 3 isoform X2 [K04432; EC 2.7.12.2]
MAP2K6 (103299424): dual specificity mitogen-activated protein kinase kinase 6 isoform X1 [K04433; EC 2.7.12.2]
MAPK10 (103287875): mitogen-activated protein kinase 10 isoform X1 [K04440; EC 2.7.11.24]
MAPK8 (103292821): mitogen-activated protein kinase 8 isoform X1 [K04440; EC 2.7.11.24]
MAPK9 (103301660): mitogen-activated protein kinase 9 isoform X2 [K04440; EC 2.7.11.24]
MAPK14 (103295508): mitogen-activated protein kinase 14 isoform X3 [K04441; EC 2.7.11.24]
MAPK13 (103295577): mitogen-activated protein kinase 13 [K04441; EC 2.7.11.24]
MAPK12 (103298650): mitogen-activated protein kinase 12 [K04441; EC 2.7.11.24]
MAPK11 (103298707): mitogen-activated protein kinase 11 isoform X1 [K04441; EC 2.7.11.24]
RPS6KA5 (103292278): ribosomal protein S6 kinase alpha-5 isoform X2 [K04445; EC 2.7.11.1]
JUN (103284067): transcription factor Jun [K04448]
ATF2 (103283488): cyclic AMP-dependent transcription factor ATF-2 [K04450]
AKT2 (103284312): RAC-beta serine/threonine-protein kinase isoform X2 [K04456; EC 2.7.11.1]
AKT3 (103293483): RAC-gamma serine/threonine-protein kinase [K04456; EC 2.7.11.1]
AKT1 (103301793): RAC-alpha serine/threonine-protein kinase isoform X1 [K04456; EC 2.7.11.1]
MAP3K14 (103293009): mitogen-activated protein kinase kinase kinase 14 [K04466; EC 2.7.11.25]
CHUK (103288473): inhibitor of nuclear factor kappa-B kinase subunit alpha isoform X1 [K04467; EC 2.7.11.10]
IL1B (103303246): interleukin-1 beta [K04519]
SOCS3 (103298250): suppressor of cytokine signaling 3 [K04696]
103290542: CASP8 and FADD-like apoptosis regulator [K04724]
XIAP (103301896): E3 ubiquitin-protein ligase XIAP [K04725; EC 2.3.2.27]
NFKBIA (103301979): NF-kappa-B inhibitor alpha [K04734]
RELA (103291087): transcription factor p65 isoform X1 [K04735]
TNFRSF1B (103295336): tumor necrosis factor receptor superfamily member 1B [K05141]
IL18R1 (103296828): interleukin-18 receptor 1 isoform X1 [K05173]
IL6 (103292051): interleukin-6 [K05405]
IFNB1 (103289195): interferon beta [K05415]
LIF (103287134): leukemia inhibitory factor [K05419]
CSF2 (103286945): granulocyte-macrophage colony-stimulating factor [K05427]
IL15 (103288051): interleukin-15 isoform X1 [K05433]
VEGFC (103295457): vascular endothelial growth factor C [K05449]
VEGFD (103298181): vascular endothelial growth factor D [K05449]
CSF1 (103291338): macrophage colony-stimulating factor 1 isoform X1 [K05453]
LTA (103300479): lymphotoxin-alpha [K05468]
103288017: growth-regulated protein homolog gamma-like [K05505]
103288018: growth-regulated protein homolog gamma-like [K05505]
129151883: growth-regulated protein homolog gamma-like isoform X1 [K05505]
CXCL6 (114232258): C-X-C motif chemokine 6 [K05506]
CX3CL1 (129147757): fractalkine [K05508]
ITCH (103293360): E3 ubiquitin-protein ligase Itchy homolog isoform X1 [K05632; EC 2.3.2.26]
CREB1 (103289363): cyclic AMP-responsive element-binding protein 1 isoform X1 [K05870]
JAG1 (103285675): protein jagged-1 isoform X1 [K06052]
ADAM17 (103305599): disintegrin and metalloproteinase domain-containing protein 17 isoform X1 [K06059; EC 3.4.24.86]
ICAM1 (103301176): intercellular adhesion molecule 1 [K06490]
SELE (103296576): E-selectin isoform X1 [K06494]
VCAM1 (103291127): vascular cell adhesion protein 1 isoform X2 [K06527]
IKBKB (103288179): inhibitor of nuclear factor kappa-B kinase subunit beta [K07209; EC 2.7.11.10]
IKBKG (103302255): NF-kappa-B essential modulator [K07210]
MMP14 (103301531): matrix metalloproteinase-14 isoform X1 [K07763; EC 3.4.24.80]
CYLD (103295891): ubiquitin carboxyl-terminal hydrolase CYLD isoform X1 [K08601; EC 3.4.19.12]
RIPK3 (103301469): receptor-interacting serine/threonine-protein kinase 3 isoform X1 [K08847; EC 2.7.11.1]
MLKL (103284722): mixed lineage kinase domain-like protein [K08849; EC 2.7.11.1]
JUNB (103301015): transcription factor jun-B [K09028]
CREB5 (103291632): cyclic AMP-responsive element-binding protein 5 [K09047]
CREB3 (103286442): cyclic AMP-responsive element-binding protein 3 isoform X1 [K09048]
CREB3L1 (103290849): cyclic AMP-responsive element-binding protein 3-like protein 1 [K09048]
CREB3L2 (103294106): cyclic AMP-responsive element-binding protein 3-like protein 2 [K09048]
CREB3L3 (103294228): cyclic AMP-responsive element-binding protein 3-like protein 3 [K09048]
CREB3L4 (103298930): cyclic AMP-responsive element-binding protein 3-like protein 4 [K09048]
ATF6B (103300452): cyclic AMP-dependent transcription factor ATF-6 beta [K09049]
BCL3 (103301408): B-cell CLL/lymphoma 3 protein [K09258]
IRF1 (103286879): interferon regulatory factor 1 [K09444]
BAG4 (103290256): BAG family molecular chaperone regulator 4 isoform X2 [K09558]
TRAF5 (103290060): TNF receptor-associated factor 5 [K09849]
CEBPB (103285743): CCAAT/enhancer binding protein (C/EBP), beta [K10048]
NOD2 (103295893): nucleotide-binding oligomerization domain-containing protein 2 [K10165]
TNFAIP3 (103305243): tumor necrosis factor alpha-induced protein 3 [K11859; EC 3.4.19.12]
PTGS2 (103290037): prostaglandin G/H synthase 2 [K11987; EC 1.14.99.1]
CCL5 (103297029): C-C motif chemokine 5 [K12499]
CXCL10 (103304839): C-X-C motif chemokine 10 [K12671]
TAB3 (103297850): TGF-beta-activated kinase 1 and MAP3K7-binding protein 3 [K12793]
103291683: C-C motif chemokine 2 [K14624]
CCL20 (103289250): C-C motif chemokine 20 isoform X1 [K14625]
PGAM5 (103300354): serine/threonine-protein phosphatase PGAM5, mitochondrial isoform X1 [K15637; EC 3.1.3.16]
BIRC3 (103292960): baculoviral IAP repeat-containing protein 3 [K16060]
BIRC2 (103292961): baculoviral IAP repeat-containing protein 2 [K16060]
EDN1 (103290176): endothelin-1 [K16366]
RPS6KA4 (103302092): ribosomal protein S6 kinase alpha-4 isoform X1 [K16510; EC 2.7.11.1]
DNM1L (103285190): dynamin-1-like protein isoform X1 [K17065; EC 3.6.5.5]
DAB2IP (103295688): disabled homolog 2-interacting protein isoform X1 [K19901]
FRMD8 (103304587): FERM domain-containing protein 8 [K23972]
